Base excision repair - Pantoea alfalfae
KEGG pathway palf03410
Organism: Pantoea alfalfae (Prokaryotes > Bacteria > Enterobacteria > Pantoea)
The steps and any description are KEGG's general ones. This genome's genes are matched to them by orthology.
Class: Genetic Information Processing > Replication and repair

Base excision repair (BER) is the predominant DNA damage repair pathway for the processing of small base lesions, derived from oxidation and alkylation damages. BER is normally defined as DNA repair initiated by lesion-specific DNA glycosylases and completed by either of the two sub-pathways: short-patch BER where only one nucleotide is replaced and long-patch BER where 2-13 nucleotides are replaced. Each sub-pathway of BER relies on the formation of protein complexes that assemble at the site of the DNA lesion and facilitate repair in a coordinated fashion. This process of complex formation appears to provide an increase in specificity and efficiency to the BER pathway, thereby facilitating the maintenance of genome integrity by preventing the accumulation of highly toxic repair intermediates.

## Genes
* xthA (K6R05_08600): exodeoxyribonuclease III [K01142; EC 3.1.11.2]
* nfo (K6R05_06365): deoxyribonuclease IV [K01151; EC 3.1.21.2]
* K6R05_00125: DNA-3-methyladenine glycosylase I [K01246; EC 3.2.2.20]
* ligB (K6R05_00520): NAD-dependent DNA ligase LigB [K01972; EC 6.5.1.2]
* ligA (K6R05_05530): NAD-dependent DNA ligase LigA [K01972; EC 6.5.1.2]
* polA (K6R05_00425): DNA polymerase I [K02335; EC 2.7.7.7]
* mutY (K6R05_03555): A/G-specific adenine glycosylase [K03575; EC 3.2.2.31]
* ung (K6R05_04910): uracil-DNA glycosylase [K03648; EC 3.2.2.27]
* mug (K6R05_03075): G/U mismatch-specific DNA glycosylase [K03649; EC 3.2.2.28]
* nei (K6R05_13485): endonuclease VIII [K05522; EC 3.2.2.-, 4.2.99.18]
* recJ (K6R05_03820): single-stranded-DNA-specific exonuclease [K07462; EC 3.1.-.-]
* mutM (K6R05_00610): bifunctional DNA-formamidopyrimidine glycosylase/DNA-(apurinic or apyrimidinic site) lyase [K10563; EC 3.2.2.23, 4.2.99.18]
* nth (K6R05_10145): endonuclease III [K10773; EC 3.2.2.-, 4.2.99.18]
* K6R05_13360: helix-turn-helix domain-containing protein [K13529; EC 3.2.2.21]
